Organism: Mus musculus (translated from human by orthology)
Modification: phosphorylation
Evidence: text mining, prediction, high-throughput screens or automatic expansion of pathway diagrams; not curated as such by hand; the effect may be indirect

Proteins and sites reported downstream:
Akt1: Thr308 [REACH; PMID 21651453]; Ser473 [REACH; PMID 21651453]

Upstream protein: Rnf2
Protein name: E3 ubiquitin-protein ligase RING2